# Nitrotoluene degradation - Pseudomonas brassicacearum subsp. brassicacearum NFM421
KEGG pathway pba00633
Organism: Pseudomonas brassicacearum subsp. brassicacearum NFM421 (Prokaryotes > Bacteria > other Gammaproteobacteria > Pseudomonas)
Derived from the reference map by orthology, which does not show that the pathway is active here.
Class: Metabolism > Xenobiotics biodegradation and metabolism

## Reactions
* Trinitrotoluene => 4-Hydroxylamino-2,6-dinitrotoluene. Trinitrotoluene + 2 NADPH + 2 H+ <=> 4-Hydroxylamino-2,6-dinitrotoluene + 2 NADP+ + H2O (R08014, EC 1.-.-.-). Catalysed by N-ethylmaleimide reductase: PSEBR_a2706, PSEBR_a2361.
* Trinitrotoluene => 4-Hydroxylamino-2,6-dinitrotoluene. Trinitrotoluene + 2 NADH + 2 H+ <=> 4-Hydroxylamino-2,6-dinitrotoluene + 2 NAD+ + H2O (R08017, EC 1.-.-.-). Catalysed by N-ethylmaleimide reductase: PSEBR_a2706, PSEBR_a2361.
* Trinitrotoluene => 2-Hydroxylamino-4,6-dinitrotoluene. Trinitrotoluene + 2 NADH + 2 H+ <=> 2-Hydroxylamino-4,6-dinitrotoluene + 2 NAD+ + H2O (R08042, EC 1.-.-.-). Catalysed by N-ethylmaleimide reductase: PSEBR_a2706, PSEBR_a2361.
